External stimuli response > pathogen > defense mechanisms > systemic acquired resistance (SAR) > NPR1-interactive transcription factor (TGA)
Oryza sativa Japonica Group, MapMan bin assignment (MapMan store resource 541)

Identifier: 26.9.3.1.2
Parent bin: External stimuli response > pathogen > defense mechanisms > systemic acquired resistance (SAR)

Genes assigned to this bin (5):
LOC4326907 LOC4340708 LOC4344349 LOC9266109 TGA2.2
